Phytohormone action > gibberellin > modification and degradation > gibberellin-A12 hydration enzyme (GAS2)
Tripterygium wilfordii, MapMan bin assignment (PLAZA 5.0)

Identifier: 11.6.3.3
Parent bin: Phytohormone action > gibberellin > modification and degradation

Genes assigned to this bin (1):
- TWI74G0371
